Pyridoxal phosphate biosynthesis in Thiobacillus denitrificans ATCC 25259

Genome GCF_000012745.1 (Betaproteobacteria); 3 of 8 orthologous groups present.

- dxs, Deoxyxylulose-5-phosphate synthase (COG1154; EC 2.2.1.7): TBD_RS04455 (WP_011311391.1, 618 aa)
  D-glyceraldehyde 3-phosphate + pyruvate + H(+) = 1-deoxy-D-xylulose 5-phosphate + CO2
- pdxA, 4-hydroxy-L-threonine phosphate dehydrogenase PdxA (COG1995; EC 1.1.1.262): TBD_RS11740 (WP_011312851.1, 328 aa)
  4-(phosphooxy)-L-threonine + NAD(+) = 3-amino-2-oxopropyl phosphate + CO2 + NADH
- pdxJ, Pyridoxine 5'-phosphate synthase PdxJ (COG0854; EC 2.6.99.2): TBD_RS10460 (WP_041432698.1, 242 aa)
  3-amino-2-oxopropyl phosphate + 1-deoxy-D-xylulose 5-phosphate = pyridoxine 5'-phosphate + phosphate + 2 H2O + H(+)
Not found in this genome: PdxB (COG1052), pdxK (COG2240), pdxH (COG0259), SNZ1 (COG0214), SNZ2 (COG0311)
